Organism: methanogenic archaeon ISO4-H5, genome GCA_001560915.1 (Thermoplasmatota); 1 of 12 orthologous groups of one pathway present.

- AtpE, FoF1-type ATP synthase, membrane subunit c/Archaeal/vacuolar-type H+-ATPase, subunit K (COG0636; EC 7.1.2.2): AR505_1824 (AMH95539.1, 75 aa)
  ATP + H2O + 4 H(+)(in) = ADP + phosphate + 5 H(+)(out)
Not found in this genome: AtpA (COG0056), AtpD (COG0055), AtpG (COG0224), AtpH (COG0712), AtpC (COG0355), AtpB (COG0356), AtpF (COG0711), AtpI (COG3312), AtpZ (COG5336), Atp1 (COG5756), AtpR (COG5757)

Pathway or system: FoF1-type ATP synthase.
